Organism: Sus scrofa

Ligands in cell-cell communication lists:
EFNB2: listed by ConnectomeDB2025; inferred from the human pair; PMID 15745950

Receptor: GRM5